Organism: Magnolia biondii
Source: MapMan bin assignment (PLAZA 5.0)

Genes assigned to this bin (1):
- MBI01_g09375_MAGBIO

MapMan bin: Protein translocation > nucleus > nucleocytoplasmic transport > cargo receptor activities > import karyopherin (IMB4)
Identifier: 23.5.1.2.5
Parent bin: Protein translocation > nucleus > nucleocytoplasmic transport > cargo receptor activities
